Cell cycle > mitosis and meiosis > metaphase to anaphase transition > Anaphase-Promoting Complex/Cyclosome (APC/C)-dependent ubiquitination > APC/C E3 ubiquitin ligase complex > arc lamp subcomplex > APC8 component
Arabidopsis thaliana, MapMan bin assignment (Mercator4 X4, Ensembl Plants 39)

Identifier: 13.3.4.1.1.2.4
Parent bin: Cell cycle > mitosis and meiosis > metaphase to anaphase transition > Anaphase-Promoting Complex/Cyclosome (APC/C)-dependent ubiquitination > APC/C E3 ubiquitin ligase complex > arc lamp subcomplex

Genes assigned to this bin (1):
- APC8 (anaphase-promoting complex subunit 8)
